D-glucarate degradation in Streptomyces triticiradicis

Class: Carbohydrate acid metabolism. Proteins placed by automatic annotation (unreviewed entries).

Sub-pathway: 2,5-dioxopentanoate from D-glucarate
Step 2 of 2: 5-dehydro-4-deoxyglucarate dehydratase (EC 4.2.1.41). Genes: F8144_32735 (A0A7J5D6Y9), F8144_18025 (A0A7J5DFD0)
  5-dehydro-4-deoxy-D-glucarate + H(+) = 2,5-dioxopentanoate + CO2 + H2O [RHEA:24608]
